GMP biosynthesis in Paenibacillus monticola

Class: Purine metabolism. Proteins placed by automatic annotation (unreviewed entries).

Sub-pathway: GMP from XMP (L-Gln route)
Step 1 of 1: GMP synthase (glutamine-hydrolyzing) (EC 6.3.5.2). Genes: guaA (GJB61_21585, A0A7X2H8P9)
  XMP + L-glutamine + ATP + H2O = GMP + L-glutamate + AMP + diphosphate + 2 H(+) [RHEA:11680]
